Organism: Arabidopsis thaliana
Source: MapMan bin assignment (MapMan store resource 532)

Genes assigned to this bin (4):
AT1G06900, AT2G41790, AT3G57460, AT3G57470

MapMan bin: Protein homeostasis > proteolysis > metallopeptidase activities > M16-class metallopeptidase activities > peptidase (Nardilysin-like)
Identifier: 19.4.5.4.2
Parent bin: Protein homeostasis > proteolysis > metallopeptidase activities > M16-class metallopeptidase activities
